A KEGG organism pathway
Organism: Alicyclobacillus dauci (Prokaryotes > Bacteria > Bacilli > Alicyclobacillus)
Genes are placed on KEGG's reference pathway by orthology. The organism may not use every step.

[Reaction sequence 1]
Step 1: UMP <=> UDP. ATP + UMP <=> ADP + UDP (R00158, EC 2.7.4.22). Catalysed by uridylate kinase: pyrH (NZD86_13835).
Step 2: UDP <=> UTP. ATP + UDP <=> ADP + UTP (R00156, EC 2.7.4.6). Catalysed by nucleoside-diphosphate kinase: ndk (NZD86_12295).
Step 3: UTP => CTP. ATP + UTP + Ammonia <=> ADP + Orthophosphate + CTP (R00571, EC 6.3.4.2). Catalysed by CTP synthase: NZD86_22440. Alternatively: ATP + UTP + L-Glutamine + H2O <=> ADP + Orthophosphate + CTP + L-Glutamate (R00573, EC 6.3.4.2). Catalysed by CTP synthase: NZD86_22440.
Step 4: CTP <=> CDP. ATP + CDP <=> ADP + CTP (R00570, EC 2.7.4.6). Catalysed by nucleoside-diphosphate kinase: ndk.

[Reaction sequence 2]
Step 1: ADP => dADP. dADP + Thioredoxin disulfide + H2O <=> Thioredoxin + ADP (R02017, EC 1.17.4.1). Catalysed by ribonucleoside-diphosphate reductase alpha chain: NZD86_10330, NZD86_18820, NZD86_23200; ribonucleoside-diphosphate reductase beta chain: NZD86_18815, NZD86_23205.
Step 2: dADP => dATP. ATP + dADP <=> ADP + dATP (R01137, EC 2.7.4.6). Catalysed by nucleoside-diphosphate kinase: ndk.
Step 3: New starting compound: GDP => dGDP. dGDP + Thioredoxin disulfide + H2O <=> GDP + Thioredoxin (R02019, EC 1.17.4.1). Catalysed by ribonucleoside-diphosphate reductase alpha chain: NZD86_10330, NZD86_18820, NZD86_23200; ribonucleoside-diphosphate reductase beta chain: NZD86_18815, NZD86_23205.
Step 4: dGDP => dGTP. ATP + dGDP <=> ADP + dGTP (R01857, EC 2.7.4.6). Catalysed by nucleoside-diphosphate kinase: ndk.
Step 5: New starting compound: CDP => dCDP. dCDP + Thioredoxin disulfide + H2O <=> Thioredoxin + CDP (R02024, EC 1.17.4.1). Catalysed by ribonucleoside-diphosphate reductase alpha chain: NZD86_10330, NZD86_18820, NZD86_23200; ribonucleoside-diphosphate reductase beta chain: NZD86_18815, NZD86_23205.
Step 6: dCDP <=> dCTP. ATP + dCDP <=> ADP + dCTP (R02326, EC 2.7.4.6). Catalysed by nucleoside-diphosphate kinase: ndk.
Step 7: New starting compound: UDP => dUDP. dUDP + Thioredoxin disulfide + H2O <=> Thioredoxin + UDP (R02018, EC 1.17.4.1). Catalysed by ribonucleoside-diphosphate reductase alpha chain: NZD86_10330, NZD86_18820, NZD86_23200; ribonucleoside-diphosphate reductase beta chain: NZD86_18815, NZD86_23205.
Step 8: dUDP <=> dUTP. ATP + dUDP <=> ADP + dUTP (R02331, EC 2.7.4.6). Catalysed by nucleoside-diphosphate kinase: ndk.

[Reaction sequence 3]
Step 1: L-Glutamine => Carbamoyl phosphate. 2 ATP + L-Glutamine + HCO3- + H2O <=> 2 ADP + Orthophosphate + L-Glutamate + Carbamoyl phosphate (R00575, EC 6.3.5.5). Catalysed by carbamoyl-phosphate synthase large subunit: carB (NZD86_14560); carbamoyl-phosphate synthase small subunit: carA (NZD86_14565).
Step 2: Carbamoyl phosphate => N-Carbamoyl-L-aspartate. Carbamoyl phosphate + L-Aspartate <=> Orthophosphate + N-Carbamoyl-L-aspartate (R01397, EC 2.1.3.2). Catalysed by aspartate carbamoyltransferase catalytic subunit: pyrB (NZD86_14575).
Step 3: N-Carbamoyl-L-aspartate <=> (S)-Dihydroorotate. (S)-Dihydroorotate + H2O <=> N-Carbamoyl-L-aspartate (R01993, EC 3.5.2.3). Catalysed by dihydroorotase: NZD86_14570.
Step 4: (S)-Dihydroorotate <=> Orotate. (S)-Dihydroorotate + Quinone <=> Orotate + Hydroquinone (R01868, EC 1.3.5.2). Catalysed by dihydroorotate dehydrogenase: NZD86_16350.
Step 5: Orotate + 5-Phospho-alpha-D-ribose 1-diphosphate <=> Orotidine 5'-phosphate. Orotidine 5'-phosphate + Diphosphate <=> Orotate + 5-Phospho-alpha-D-ribose 1-diphosphate (R01870, EC 2.4.2.10). Catalysed by orotate phosphoribosyltransferase: pyrE (NZD86_14550).
Step 6: Orotidine 5'-phosphate => UMP. Orotidine 5'-phosphate <=> UMP + CO2 (R00965, EC 4.1.1.23). Catalysed by orotidine-5'-phosphate decarboxylase: pyrF (NZD86_14555).

[Reaction sequence 4 (genes listed for only part of it)]
Step 1: UDP => dUDP. Reaction R02018 (NZD86_10330, NZD86_18820, NZD86_23200, NZD86_18815, NZD86_23205), as in step 7 of reaction sequence 2.
Step 2: dUDP <=> dUTP. Reaction R02331 (ndk), as in step 8 of reaction sequence 2.
Step 3: dUTP => dUMP. dUTP + H2O <=> dUMP + Diphosphate (R02100, EC 3.6.1.23). Catalysed by dUTP diphosphatase: dut (NZD86_13730).
Step 4: dUMP => dTMP. Reaction R02101 or R06613. No gene is listed for this step.
Step 5: dTMP => dTDP. ATP + dTMP <=> ADP + dTDP (R02094, EC 2.7.4.9). Catalysed by dTMP kinase: tmk (NZD86_01820).
Step 6: dTDP <=> dTTP. ATP + dTDP <=> ADP + dTTP (R02093, EC 2.7.4.6). Catalysed by nucleoside-diphosphate kinase: ndk.

[Further reactions]
* 3-Ureidopropionate => beta-Alanine. 3-Ureidopropionate + H2O <=> beta-Alanine + CO2 + Ammonia (R00905, EC 3.5.1.6). Catalysed by beta-ureidopropionase / N-carbamoyl-L-amino-acid hydrolase: NZD86_00775, NZD86_06210.
* (R)-3-Ureidoisobutyrate => (R)-3-Amino-2-methylpropanoate. (R)-3-Ureidoisobutyrate + H2O <=> (R)-3-Amino-2-methylpropanoate + CO2 + Ammonia (R04666, EC 3.5.1.6). Catalysed by beta-ureidopropionase / N-carbamoyl-L-amino-acid hydrolase: NZD86_00775, NZD86_06210.
* Uracil => UMP. UMP + Diphosphate <=> Uracil + 5-Phospho-alpha-D-ribose 1-diphosphate (R00966, EC 2.4.2.9). Catalysed by uracil phosphoribosyltransferase: upp (NZD86_22330); pyrimidine operon attenuation protein / uracil phosphoribosyltransferase: pyrR (NZD86_14580).
* UMP => Uridine. UMP + H2O <=> Uridine + Orthophosphate (R00963, EC 3.1.3.5). Catalysed by 5'/3'-nucleotidase: surE (NZD86_12565).
* Uridine => UMP. ATP + Uridine <=> ADP + UMP (R00964, EC 2.7.1.48). Catalysed by uridine kinase: udk (NZD86_22590).
* Uridine => UMP. UTP + Uridine <=> UDP + UMP (R00967). Catalysed by uridine kinase: udk.
* Uridine => UMP. GTP + Uridine <=> GDP + UMP (R00968, EC 2.7.1.48). Catalysed by uridine kinase: udk.
* Uridine => UMP. ITP + Uridine <=> IDP + UMP (R00970). Catalysed by uridine kinase: udk.
* Uridine => UMP. dGTP + Uridine <=> dGDP + UMP (R01880). Catalysed by uridine kinase: udk.
* Uridine => UMP. dTTP + Uridine <=> dTDP + UMP (R02097). Catalysed by uridine kinase: udk.
* Uridine => UMP. dCTP + Uridine <=> dCDP + UMP (R02327). Catalysed by uridine kinase: udk.
* Uridine => UMP. dUTP + Uridine <=> dUDP + UMP (R02332). Catalysed by uridine kinase: udk.
* dUMP => dUDP. ATP + dUMP <=> ADP + dUDP (R02098, EC 2.7.4.9). Catalysed by dTMP kinase: tmk.
* dUMP => Deoxyuridine. dUMP + H2O <=> Deoxyuridine + Orthophosphate (R02102, EC 3.1.3.5). Catalysed by 5'/3'-nucleotidase: surE.
* Deoxyuridine => dUMP. ATP + Deoxyuridine <=> ADP + dUMP (R02099, EC 2.7.1.21). Catalysed by thymidine kinase: NZD86_01410.
* dTMP => Thymidine. dTMP + H2O <=> Thymidine + Orthophosphate (R01569, EC 3.1.3.5). Catalysed by 5'/3'-nucleotidase: surE.
* Thymidine => dTMP. ATP + Thymidine <=> ADP + dTMP (R01567, EC 2.7.1.21). Catalysed by thymidine kinase: NZD86_01410.
* dTTP => dTMP. dTTP + H2O <=> dTMP + Diphosphate (R11323, EC 3.6.1.-). Catalysed by nucleoside triphosphate pyrophosphatase: NZD86_16905.
* UTP => UMP. UTP + H2O <=> UMP + Diphosphate (R00662, EC 3.6.1.-). Catalysed by nucleoside triphosphate pyrophosphatase: NZD86_16905.
* CTP => CMP. CTP + H2O <=> CMP + Diphosphate (R00515, EC 3.6.1.-). Catalysed by nucleoside triphosphate pyrophosphatase: NZD86_16905.
* Cytidine => CMP. ATP + Cytidine <=> ADP + CMP (R00513, EC 2.7.1.48). Catalysed by uridine kinase: udk.
* CMP => Cytidine. CMP + H2O <=> Cytidine + Orthophosphate (R00511, EC 3.1.3.5). Catalysed by 5'/3'-nucleotidase: surE.
* Cytidine => CMP. UTP + Cytidine <=> UDP + CMP (R00516). Catalysed by uridine kinase: udk.
* CMP <=> CDP. ATP + CMP <=> ADP + CDP (R00512, EC 2.7.4.25). Catalysed by CMP/dCMP kinase: cmk (NZD86_12215).
* dCMP => dUMP. dCMP + H2O <=> dUMP + Ammonia (R01663, EC 3.5.4.12). Catalysed by dCMP deaminase: NZD86_02015.
* dCMP => Deoxycytidine. dCMP + H2O <=> Deoxycytidine + Orthophosphate (R01664, EC 3.1.3.5). Catalysed by 5'/3'-nucleotidase: surE.
* dCMP <=> dCDP. ATP + dCMP <=> ADP + dCDP (R01665, EC 2.7.4.25). Catalysed by CMP/dCMP kinase: cmk.
* 2'-Deoxy-5-hydroxymethylcytidine-5'-diphosphate => 2'-Deoxy-5-hydroxymethylcytidine-5'-triphosphate. 2'-Deoxy-5-hydroxymethylcytidine-5'-diphosphate + ATP <=> 2'-Deoxy-5-hydroxymethylcytidine-5'-triphosphate + ADP (R00139, EC 2.7.4.6). Catalysed by nucleoside-diphosphate kinase: ndk.
* Deoxycytidine => Deoxyuridine. Deoxycytidine + H2O <=> Deoxyuridine + Ammonia (R02485, EC 3.5.4.5). Catalysed by cytidine deaminase: NZD86_16650, cdd (NZD86_19540).
* Cytidine => CMP. GTP + Cytidine <=> GDP + CMP (R00517, EC 2.7.1.48). Catalysed by uridine kinase: udk.
* Cytidine => CMP. dATP + Cytidine <=> dADP + CMP (R01548). Catalysed by uridine kinase: udk.
* Cytidine => Uridine. Cytidine + H2O <=> Uridine + Ammonia (R01878, EC 3.5.4.5). Catalysed by cytidine deaminase: NZD86_16650, cdd.
* Cytidine => CMP. dGTP + Cytidine <=> dGDP + CMP (R02091). Catalysed by uridine kinase: udk.
* Cytidine => CMP. dCTP + Cytidine <=> dCDP + CMP (R02371). Catalysed by uridine kinase: udk.
* Cytidine => CMP. dUTP + Cytidine <=> dUDP + CMP (R02372). Catalysed by uridine kinase: udk.
* 2',3'-Cyclic UMP => 3'-UMP. 2',3'-Cyclic UMP + H2O <=> 3'-UMP (R03538, EC 3.1.4.16). Catalysed by 2',3'-cyclic-nucleotide 2'-phosphodiesterase / 3'-nucleotidase: NZD86_03395; 2',3'-cyclic-nucleotide 2'-phosphodiesterase: NZD86_13620.
* 3'-UMP => Uridine. 3'-UMP + H2O <=> Uridine + Orthophosphate (R01877, EC 3.1.3.6). Catalysed by 2',3'-cyclic-nucleotide 2'-phosphodiesterase / 3'-nucleotidase: NZD86_03395; 5'/3'-nucleotidase: surE.
* 2',3'-Cyclic CMP => 3'-CMP. 2',3'-Cyclic CMP + H2O <=> 3'-CMP (R03929, EC 3.1.4.16). Catalysed by 2',3'-cyclic-nucleotide 2'-phosphodiesterase / 3'-nucleotidase: NZD86_03395; 2',3'-cyclic-nucleotide 2'-phosphodiesterase: NZD86_13620.
* 3'-CMP => Cytidine. 3'-CMP + H2O <=> Cytidine + Orthophosphate (R02370, EC 3.1.3.6). Catalysed by 2',3'-cyclic-nucleotide 2'-phosphodiesterase / 3'-nucleotidase: NZD86_03395; 5'/3'-nucleotidase: surE.

[Compounds on the reference map, across all species]
UDP; DNA; RNA; CMP; CTP; L-Glutamine; UTP; Urea; beta-Alanine; UMP; Uracil; CDP; 5-Phospho-alpha-D-ribose 1-diphosphate; Carbamoyl phosphate; Thymine; Thymidine; 3-Oxopropanoate; dCMP; Orotate; Uridine; (S)-Dihydroorotate; dTDP; dTMP; dUMP; Cytosine; Malonate; 5,6-Dihydrouracil; N-Carbamoyl-L-aspartate; dCTP; dTTP; dUTP; Cytidine; Deoxyuridine; 2-Deoxy-D-ribose 1-phosphate; dCDP; Barbiturate; Deoxycytidine; 3',5'-Cyclic CMP; 3-Hydroxypropanoate; Orotidine 5'-phosphate; Pseudouridine 5'-phosphate; (R)-3-Amino-2-methylpropanoate; dUDP; 3'-UMP; Carbamate; Pseudouridine; Methylmalonate; 2',3'-Cyclic CMP; 2',3'-Cyclic UMP; 5-Methylcytosine; 3-Ureidopropionate; 5-Hydroxymethyldeoxycytidylate; 5-Methylbarbiturate; 3'-CMP; P1,P4-Bis(5'-uridyl) tetraphosphate; 2'-Deoxy-5-hydroxymethylcytidine-5'-diphosphate; 2'-Deoxy-5-hydroxymethylcytidine-5'-triphosphate; 3-Oxo-3-ureidopropanoate; (Z)-3-Ureidoacrylate peracid; (Z)-3-Peroxyaminoacrylate; Aminoacrylate; Ureidoacrylate; 3-Oxo-3-ureidoisobutyrate; (R)-5,6-Dihydrothymine; (R)-3-Ureidoisobutyrate; 3',5'-Cyclic UMP

Name of this pathway: Pyrimidine metabolism - Alicyclobacillus dauci
KEGG pathway adau00240
Class: Metabolism > Nucleotide metabolism

[Modules complete in this genome]
* Pyrimidine ribonucleotide biosynthesis, UMP => UDP/UTP,CDP/CTP (M00052)
* Deoxyribonucleotide biosynthesis, ADP/GDP/CDP/UDP => dATP/dGTP/dCTP/dUTP (M00053)

[Related pathways]
* Pentose phosphate pathway; Arginine biosynthesis; Alanine, aspartate and glutamate metabolism; Valine, leucine and isoleucine degradation; beta-Alanine metabolism
